Organism: Solanum tuberosum
Source: MapMan bin assignment (PLAZA 5.0)

Genes assigned to this bin (3):
- LOC102582783 (topless-related protein 4-like)
- LOC102590171 (topless-related protein 3)
- PGSC0003DMG401014138

MapMan bin: RNA biosynthesis > transcriptional regulation > transcriptional repression > transcriptional co-repressor (TPL/TPR)
Identifier: 15.5.51.1
Parent bin: RNA biosynthesis > transcriptional regulation > transcriptional repression
